AMP biosynthesis via de novo pathway in Enterovirga aerilata

Class: Purine metabolism. Proteins placed by automatic annotation (unreviewed entries).

Sub-pathway: AMP from IMP
Step 1 of 2: adenylosuccinate synthase (EC 6.3.4.4). Genes: purA (HJG44_16650, A0A849I8A5)
  IMP + L-aspartate + GTP = N(6)-(1,2-dicarboxyethyl)-AMP + GDP + phosphate + 2 H(+) [RHEA:15753]
Step 2 of 2: adenylosuccinate lyase (EC 4.3.2.2). Genes: HJG44_09345 (A0A849HYI1)
  N(6)-(1,2-dicarboxyethyl)-AMP = fumarate + AMP [RHEA:16853]
  (2S)-2-[5-amino-1-(5-phospho-beta-D-ribosyl)imidazole-4-carboxamido]succinate = 5-amino-1-(5-phospho-beta-D-ribosyl)imidazole-4-carboxamide + fumarate [RHEA:23920]
